Clusters of the STRING functional association network
Organism: Aquidulcibacter paucihalophilus

Mixed, incl. Peptidase family M48, and Fic/DOC family: GCA_002105465_00757; GCA_002105465_00759; GCA_002105465_00760; GCA_002105465_00761; GCA_002105465_02982
Mixed, incl. Response to acidic pH, and Beta-lactamase: GCA_002105465_00424; GCA_002105465_00427; GCA_002105465_00428; GCA_002105465_00429; GCA_002105465_00431
Mixed, incl. Metal-sensitive transcriptional repressor, and Nitrogen utilization: GCA_002105465_00310; GCA_002105465_00311; GCA_002105465_00312; GCA_002105465_00317; GCA_002105465_00318; GCA_002105465_00319; GCA_002105465_00459
DNA repair complex, and Topoisomerases, DnaG-type primases, OLD family nucleases and RecR proteins: GCA_002105465_00039; GCA_002105465_00040; GCA_002105465_00063; GCA_002105465_00857; GCA_002105465_03272
Mixed, incl. Lysyltransferase activity, and charged-tRNA amino acid modification: GCA_002105465_00451; GCA_002105465_00452; GCA_002105465_00455; GCA_002105465_00663; GCA_002105465_02077; GCA_002105465_02078
Mostly uncharacterized, incl. DNA photolyase activity, and Sigma-70 region 2: GCA_002105465_00141; GCA_002105465_00142; GCA_002105465_00143; GCA_002105465_00144; GCA_002105465_00145; GCA_002105465_00146; GCA_002105465_00209; GCA_002105465_00210; GCA_002105465_00211; GCA_002105465_00226; GCA_002105465_00227; GCA_002105465_00299; GCA_002105465_00612; GCA_002105465_00633; GCA_002105465_00634; GCA_002105465_00635; GCA_002105465_00636; GCA_002105465_00638; GCA_002105465_00639; GCA_002105465_00641; GCA_002105465_00672; GCA_002105465_00673; GCA_002105465_00674; GCA_002105465_00686; GCA_002105465_00785; GCA_002105465_01255; GCA_002105465_01652; GCA_002105465_01653; GCA_002105465_01655; GCA_002105465_01656; GCA_002105465_01657; GCA_002105465_01658; GCA_002105465_01779; GCA_002105465_01870; GCA_002105465_01871; GCA_002105465_01930; GCA_002105465_01931; GCA_002105465_01932; GCA_002105465_01933; GCA_002105465_01934; GCA_002105465_01935; GCA_002105465_01936; GCA_002105465_02047; GCA_002105465_02303; GCA_002105465_02414; GCA_002105465_02415; GCA_002105465_02454; GCA_002105465_02455; GCA_002105465_02621; GCA_002105465_02706; GCA_002105465_02707; GCA_002105465_03171; GCA_002105465_03172; GCA_002105465_03189; GCA_002105465_03450; GCA_002105465_03451; GCA_002105465_03452; GCA_002105465_03453; GCA_002105465_03454; GCA_002105465_03455
Mostly uncharacterized, incl. Sigma-70 region 2 , and ChrR Cupin-like domain: GCA_002105465_00141; GCA_002105465_00142; GCA_002105465_00143; GCA_002105465_00144; GCA_002105465_00145; GCA_002105465_00146; GCA_002105465_00209; GCA_002105465_00210; GCA_002105465_00211; GCA_002105465_00226; GCA_002105465_00227; GCA_002105465_00299; GCA_002105465_00612; GCA_002105465_00633; GCA_002105465_00634; GCA_002105465_00635; GCA_002105465_00636; GCA_002105465_00638; GCA_002105465_00639; GCA_002105465_00641; GCA_002105465_00672; GCA_002105465_00673; GCA_002105465_00674; GCA_002105465_00686; GCA_002105465_01652; GCA_002105465_01653; GCA_002105465_01655; GCA_002105465_01656; GCA_002105465_01657; GCA_002105465_01658; GCA_002105465_01779; GCA_002105465_02047; GCA_002105465_02454; GCA_002105465_02455; GCA_002105465_02621; GCA_002105465_02706; GCA_002105465_02707; GCA_002105465_03189; GCA_002105465_03450; GCA_002105465_03451; GCA_002105465_03452; GCA_002105465_03453; GCA_002105465_03454; GCA_002105465_03455
Mostly uncharacterized, incl. Sigma-70 region 2 , and ChrR Cupin-like domain: GCA_002105465_00209; GCA_002105465_00210; GCA_002105465_00211; GCA_002105465_00226; GCA_002105465_00227; GCA_002105465_00299; GCA_002105465_00672; GCA_002105465_00673; GCA_002105465_00674; GCA_002105465_00686; GCA_002105465_01652; GCA_002105465_01653; GCA_002105465_01655; GCA_002105465_01656; GCA_002105465_01657; GCA_002105465_01658; GCA_002105465_01779; GCA_002105465_02454; GCA_002105465_02455; GCA_002105465_03189; GCA_002105465_03450; GCA_002105465_03451; GCA_002105465_03452; GCA_002105465_03453; GCA_002105465_03454; GCA_002105465_03455
Mixed, incl. Sigma-70 region 2 , and ChrR Cupin-like domain: GCA_002105465_00209; GCA_002105465_00210; GCA_002105465_00211; GCA_002105465_00226; GCA_002105465_00227; GCA_002105465_00299; GCA_002105465_00672; GCA_002105465_00673; GCA_002105465_00674; GCA_002105465_00686; GCA_002105465_01779; GCA_002105465_02454; GCA_002105465_02455; GCA_002105465_03189; GCA_002105465_03450; GCA_002105465_03451; GCA_002105465_03452; GCA_002105465_03453; GCA_002105465_03454; GCA_002105465_03455
Mixed, incl. ChrR Cupin-like domain, and MFS/sugar transport protein: GCA_002105465_00299; GCA_002105465_00672; GCA_002105465_00673; GCA_002105465_00674; GCA_002105465_00686; GCA_002105465_02454; GCA_002105465_02455; GCA_002105465_03452; GCA_002105465_03453; GCA_002105465_03454; GCA_002105465_03455
Mixed, incl. DNA photolyase, and MFS/sugar transport protein: GCA_002105465_00672; GCA_002105465_00686; GCA_002105465_03452; GCA_002105465_03453; GCA_002105465_03454; GCA_002105465_03455
Sigma-70, region 4, and Acetyltransferase (GNAT) domain: GCA_002105465_00209; GCA_002105465_00210; GCA_002105465_00211; GCA_002105465_00226; GCA_002105465_00227
Mixed, incl. RelB antitoxin, and Lipid degradation: GCA_002105465_01652; GCA_002105465_01653; GCA_002105465_01655; GCA_002105465_01656; GCA_002105465_01657; GCA_002105465_01658
Mostly uncharacterized, incl. Na+-dependent bicarbonate transporter superfamily, and Protein carboxylation: GCA_002105465_00141; GCA_002105465_00142; GCA_002105465_00143; GCA_002105465_00144; GCA_002105465_00145; GCA_002105465_00146; GCA_002105465_00612; GCA_002105465_00633; GCA_002105465_00634; GCA_002105465_00635; GCA_002105465_00636; GCA_002105465_00638; GCA_002105465_00639; GCA_002105465_00641; GCA_002105465_02047; GCA_002105465_02621; GCA_002105465_02706; GCA_002105465_02707
Mixed, incl. Na+-dependent bicarbonate transporter superfamily, and External side of plasma membrane: GCA_002105465_00141; GCA_002105465_00142; GCA_002105465_00143; GCA_002105465_00144; GCA_002105465_00145; GCA_002105465_00146; GCA_002105465_02047; GCA_002105465_02621; GCA_002105465_02706; GCA_002105465_02707
Mixed, incl. HxlR-like helix-turn-helix, and DNA repair: GCA_002105465_00142; GCA_002105465_00143; GCA_002105465_00144; GCA_002105465_00145; GCA_002105465_00146
Excinuclease ABC activity, and Four-way junction helicase activity: GCA_002105465_00184; GCA_002105465_00242; GCA_002105465_00664; GCA_002105465_01557; GCA_002105465_03111; GCA_002105465_03112; GCA_002105465_03113; GCA_002105465_03221
Mixed, incl. Protein carboxylation, and Response to nitrogen compound: GCA_002105465_00612; GCA_002105465_00633; GCA_002105465_00634; GCA_002105465_00635; GCA_002105465_00636; GCA_002105465_00638; GCA_002105465_00639; GCA_002105465_00641
Mixed, incl. DNA photolyase activity, and L-methylmalonyl-CoA metabolic process: GCA_002105465_00785; GCA_002105465_01255; GCA_002105465_01870; GCA_002105465_01871; GCA_002105465_01930; GCA_002105465_01931; GCA_002105465_01932; GCA_002105465_01933; GCA_002105465_01934; GCA_002105465_01935; GCA_002105465_01936; GCA_002105465_02303; GCA_002105465_02414; GCA_002105465_02415; GCA_002105465_03171; GCA_002105465_03172
DNA photolyase activity, and Peptidase family S41: GCA_002105465_01932; GCA_002105465_01933; GCA_002105465_01934; GCA_002105465_01935; GCA_002105465_01936
L-methylmalonyl-CoA metabolic process, and HI0933-like protein: GCA_002105465_00785; GCA_002105465_01255; GCA_002105465_02303; GCA_002105465_02414; GCA_002105465_02415
Mostly uncharacterized, incl. Cell Wall Hydrolase, and aspartate-tRNA ligase activity: GCA_002105465_00590; GCA_002105465_01077; GCA_002105465_01080; GCA_002105465_01081; GCA_002105465_01082; GCA_002105465_01475; GCA_002105465_01476; GCA_002105465_01477; GCA_002105465_01903; GCA_002105465_01904; GCA_002105465_01905; GCA_002105465_01906; GCA_002105465_02694; GCA_002105465_02695; GCA_002105465_03228; GCA_002105465_03229; GCA_002105465_03332; GCA_002105465_03386
Mostly uncharacterized, incl. Cell Wall Hydrolase, and aspartate-tRNA ligase activity: GCA_002105465_00590; GCA_002105465_01077; GCA_002105465_01080; GCA_002105465_01081; GCA_002105465_01082; GCA_002105465_01475; GCA_002105465_01476; GCA_002105465_01477; GCA_002105465_02694; GCA_002105465_02695; GCA_002105465_03228; GCA_002105465_03229; GCA_002105465_03386
Mixed, incl. aspartate-tRNA ligase activity, and Peptidase family M48: GCA_002105465_00590; GCA_002105465_01077; GCA_002105465_01080; GCA_002105465_01082; GCA_002105465_03386
Mixed, incl. 5-bromo-4-chloroindolyl phosphate hydrolysis protein, and Peptidase activity: GCA_002105465_01903; GCA_002105465_01904; GCA_002105465_01905; GCA_002105465_01906; GCA_002105465_03332
Mostly uncharacterized, incl. Carbonate dehydratase activity, and CobW/HypB/UreG, nucleotide-binding domain: GCA_002105465_00003; GCA_002105465_00005; GCA_002105465_00918; GCA_002105465_00919; GCA_002105465_01519; GCA_002105465_01520; GCA_002105465_01521; GCA_002105465_01522; GCA_002105465_01523; GCA_002105465_02385; GCA_002105465_02386; GCA_002105465_02397; GCA_002105465_02401; GCA_002105465_02646; GCA_002105465_02708; GCA_002105465_02908; GCA_002105465_02909; GCA_002105465_02946; GCA_002105465_02947; GCA_002105465_02948; GCA_002105465_02949; GCA_002105465_03230; GCA_002105465_03231; GCA_002105465_03234; GCA_002105465_03235
Mostly uncharacterized, incl. Dihydrouridine synthase (Dus), and Protein of unknown function (DUF3313): GCA_002105465_00003; GCA_002105465_00005; GCA_002105465_00918; GCA_002105465_00919; GCA_002105465_01519; GCA_002105465_01520; GCA_002105465_01521; GCA_002105465_01522; GCA_002105465_01523; GCA_002105465_02385; GCA_002105465_02386; GCA_002105465_02397; GCA_002105465_02401
Mixed, incl. RNA methyltransferase activity, and Cilium: GCA_002105465_01519; GCA_002105465_01520; GCA_002105465_01521; GCA_002105465_01522; GCA_002105465_01523
Mixed, incl. Dihydrouridine synthase (Dus), and Protein of unknown function (DUF3313): GCA_002105465_00003; GCA_002105465_00005; GCA_002105465_00918; GCA_002105465_00919; GCA_002105465_02385; GCA_002105465_02386
Mixed, incl. Carbonate dehydratase activity, and CobW/HypB/UreG, nucleotide-binding domain: GCA_002105465_02646; GCA_002105465_02708; GCA_002105465_02908; GCA_002105465_02909; GCA_002105465_02946; GCA_002105465_02947; GCA_002105465_02948; GCA_002105465_02949; GCA_002105465_03230; GCA_002105465_03231; GCA_002105465_03234; GCA_002105465_03235
Mixed, incl. Carbonate dehydratase activity, and AAA domain: GCA_002105465_02708; GCA_002105465_02946; GCA_002105465_02947; GCA_002105465_02948; GCA_002105465_02949; GCA_002105465_03231
Mixed, incl. Curlin associated repeat, and Curli production assembly/transport component CsgG: GCA_002105465_00402; GCA_002105465_00403; GCA_002105465_00404; GCA_002105465_00406; GCA_002105465_00415; GCA_002105465_00416; GCA_002105465_00417; GCA_002105465_00418; GCA_002105465_00419; GCA_002105465_00420; GCA_002105465_00421; GCA_002105465_02936
Mixed, incl. Curlin associated repeat, and Pilus assembly: GCA_002105465_00415; GCA_002105465_00416; GCA_002105465_00417; GCA_002105465_00418; GCA_002105465_00419; GCA_002105465_00420; GCA_002105465_00421
Damaged DNA binding, and Peptidase S24-like: GCA_002105465_00786; GCA_002105465_01509; GCA_002105465_01560; GCA_002105465_01561; GCA_002105465_01562; GCA_002105465_02360
Secretion by the type IV secretion system, and Quorum sensing: GCA_002105465_00243; GCA_002105465_00244; GCA_002105465_00245; GCA_002105465_00246; GCA_002105465_00247; GCA_002105465_00248; GCA_002105465_00249; GCA_002105465_00250; GCA_002105465_00251; GCA_002105465_00726; GCA_002105465_01205; GCA_002105465_01246; GCA_002105465_01297; GCA_002105465_01527; GCA_002105465_01707; GCA_002105465_01708; GCA_002105465_01709; GCA_002105465_01710; GCA_002105465_01711; GCA_002105465_01712; GCA_002105465_01713; GCA_002105465_01714; GCA_002105465_01715; GCA_002105465_01716; GCA_002105465_01718; GCA_002105465_01721; GCA_002105465_02151; GCA_002105465_02434; GCA_002105465_02530; GCA_002105465_02531; GCA_002105465_02532; GCA_002105465_02533; GCA_002105465_02534; GCA_002105465_02535; GCA_002105465_02536; GCA_002105465_02537; GCA_002105465_02538; GCA_002105465_02539; GCA_002105465_02541; GCA_002105465_02693; GCA_002105465_02824; GCA_002105465_02994; GCA_002105465_02995; GCA_002105465_02997; GCA_002105465_02998; GCA_002105465_02999; GCA_002105465_03000; GCA_002105465_03001; GCA_002105465_03002; GCA_002105465_03003; GCA_002105465_03004; GCA_002105465_03005; GCA_002105465_03006
Secretion by the type IV secretion system, and Quorum sensing: GCA_002105465_00726; GCA_002105465_01205; GCA_002105465_01246; GCA_002105465_01297; GCA_002105465_01707; GCA_002105465_01708; GCA_002105465_01709; GCA_002105465_01710; GCA_002105465_01711; GCA_002105465_01712; GCA_002105465_01713; GCA_002105465_01714; GCA_002105465_01715; GCA_002105465_01716; GCA_002105465_01718; GCA_002105465_02151; GCA_002105465_02434; GCA_002105465_02530; GCA_002105465_02531; GCA_002105465_02532; GCA_002105465_02533; GCA_002105465_02534; GCA_002105465_02535; GCA_002105465_02536; GCA_002105465_02537; GCA_002105465_02538; GCA_002105465_02539; GCA_002105465_02541; GCA_002105465_02693; GCA_002105465_02824; GCA_002105465_02995; GCA_002105465_02997; GCA_002105465_02998; GCA_002105465_02999; GCA_002105465_03000; GCA_002105465_03001; GCA_002105465_03002; GCA_002105465_03003; GCA_002105465_03004; GCA_002105465_03005; GCA_002105465_03006
